Bacterial chemotaxis - Pseudomonas solani Sm006
KEGG pathway psoa02030
Organism: Pseudomonas solani Sm006 (Prokaryotes > Bacteria > other Gammaproteobacteria > Pseudomonas)
The steps and any description are KEGG's general ones. This genome's genes are matched to them by orthology.
Class: Cellular Processes > Cell motility

## Interactions and regulation (reference wiring, genes placed by orthology)
- PSm6_42480 [cheA]/cheA-1_1/cheA-1_2 activates cheY/cheY-1/PSm6_51150 [cheY] and cheB1 group (cheB1, PSm6_16770 [cheB], cheB-1_1, cheB-1_2) by phosphorylation.
- cheB1 group activates and inhibits ctpL group (ctpL, pctA_1, pctA_2, PSm6_03900 [mcp], PSm6_18500 [mcp], PSm6_43890 [mcp], PSm6_48830 [mcp], PSm6_52570 [mcp], PSm6_60750 [mcp]) and PSm6_21310 [aer] group (PSm6_21310 [aer], aer-1_1, aer-1_2, PSm6_58700 [aer]) by demethylation.
- PSm6_21310 [aer] group activates PSm6_42480 [cheA]/cheA-1_1/cheA-1_2.
- ctpL group activates PSm6_42480 [cheA]/cheA-1_1/cheA-1_2.
- cheY/cheY-1/PSm6_51150 [cheY] acts indirectly on the complex of fliN + fliM + fliG.
- The complex of fliN + fliM + fliG acts indirectly on the complex of motA-2/PSm6_42510 [motA] + motB/motD.
- cheD activates ctpL group and PSm6_21310 [aer] group.
- cheR1 group (cheR1, PSm6_16780 [cheR], cheR-1_1, cheR-1_2) activates and inhibits ctpL group and PSm6_21310 [aer] group by methylation.
- PSm6_42470 [cheZ] inhibits cheY/cheY-1/PSm6_51150 [cheY] by dephosphorylation.
- fliN inhibits cheY/cheY-1/PSm6_51150 [cheY] by dephosphorylation.
- Dipeptide activates PSm6_21870 [dppA] group (PSm6_21870 [dppA], PSm6_31850 [dppA], PSm6_31870 [dppA], PSm6_31900 [dppA], PSm6_31910 [dppA]).

## Genes
- PSm6_16780: chemotaxis protein CheR [K00575; EC 2.1.1.80]
- cheR1 (PSm6_41880): chemotaxis protein methyltransferase 1 [K00575; EC 2.1.1.80]
- cheR-1_1 (PSm6_51100): chemotaxis protein methyltransferase [K00575; EC 2.1.1.80]
- cheR-1_2 (PSm6_52590): chemotaxis protein methyltransferase [K00575; EC 2.1.1.80]
- fliG (PSm6_42260): flagellar motor switch protein FliG [K02410]
- fliM (PSm6_42350): flagellar motor switch protein FliM [K02416]
- fliN (PSm6_42360): flagellar motor switch protein FliN [K02417]
- motA-2 (PSm6_14700): flagellar motor protein MotA [K02556]
- PSm6_42510: hypothetical protein [K02556]
- motB (PSm6_14690): flagellar motor protein MotB [K02557]
- motD (PSm6_42520): flagellar motor protein MotD [K02557]
- PSm6_03900: chemotaxis transducer [K03406]
- ctpL (PSm6_13660): methyl-accepting chemotaxis protein CtpL [K03406]
- PSm6_18500: hypothetical protein [K03406]
- pctA_1 (PSm6_33780): methyl-accepting chemotaxis protein PctA [K03406]
- PSm6_43890: methyl-accepting chemotaxis protein [K03406]
- pctA_2 (PSm6_48600): methyl-accepting chemotaxis protein PctA [K03406]
- PSm6_48830: hypothetical protein [K03406]
- PSm6_52570: methyl-accepting chemotaxis protein [K03406]
- PSm6_60750: methyl-accepting chemotaxis protein [K03406]
- PSm6_42480: chemotaxis protein CheA [K03407; EC 2.7.13.3]
- cheA-1_1 (PSm6_51130): chemotaxis protein CheA [K03407; EC 2.7.13.3]
- cheA-1_2 (PSm6_52550): chemotaxis protein CheA [K03407; EC 2.7.13.3]
- cheD (PSm6_52600): putative chemoreceptor glutamine deamidase CheD [K03411; EC 3.5.1.44]
- PSm6_16770: chemotaxis protein CheB [K03412; EC 3.1.1.61, 3.5.1.44]
- cheB1 (PSm6_42490): chemotaxis response regulator protein-glutamate methylesterase of group 1 operon [K03412; EC 3.1.1.61, 3.5.1.44]
- cheB-1_1 (PSm6_51090): chemotaxis response regulator protein-glutamate methylesterase [K03412; EC 3.1.1.61, 3.5.1.44]
- cheB-1_2 (PSm6_52610): chemotaxis response regulator protein-glutamate methylesterase [K03412; EC 3.1.1.61, 3.5.1.44]
- cheY (PSm6_42460): two-component system, chemotaxis family, chemotaxis protein CheY [K03413]
- PSm6_51150: two-component system, chemotaxis family, chemotaxis protein CheY [K03413]
- cheY-1 (PSm6_52530): two-component system, chemotaxis family, chemotaxis protein CheY [K03413]
- PSm6_42470: chemotaxis protein CheZ [K03414]
- PSm6_21310: aerotaxis receptor [K03776]
- aer-1_1 (PSm6_41230): aerotaxis receptor [K03776]
- aer-1_2 (PSm6_49190): aerotaxis receptor [K03776]
- PSm6_58700: aerotaxis receptor [K03776]
- PSm6_21870: ABC transporter substrate-binding protein [K12368]
- PSm6_31850: ABC transporter [K12368]
- PSm6_31870: ABC transporter substrate-binding protein [K12368]
- PSm6_31900: ABC transporter [K12368]
- PSm6_31910: ABC transporter substrate-binding protein [K12368]
